A KEGG organism pathway
Organism: Magallana gigas (Pacific oyster) (Eukaryotes > Animals > other Protostomes > Mollusks)
The steps and any description are KEGG's general ones. This genome's genes are matched to them by orthology.

[Genes]
105319458: dystroglycan 1 [K06265]
105322897: aminopeptidase NAALADL1 isoform X1 [K06503]
105336087: lysosome-associated membrane glycoprotein 1-like [K06528]
105336615: uncharacterized protein LOC105336615 [K06528]
105338718: cell wall protein DAN4 [K06528]
105320260: perlucin-like protein [K06563]
105327483: perlucin-like protein isoform X1 [K06563]
105332896: C-type lectin domain family 12 member B-like [K06563]
117687969: CD209 antigen-like protein E [K06563]
105319547: neuropilin-1a isoform X2 [K06819]
105332339: myosin heavy chain, non-muscle isoform X1 [K10352]
105347109: protocadherin-11 X-linked isoform X1 [K16498]

Name of this pathway: Virion - Lassa virus and SFTS virus - Magallana gigas (Pacific oyster)
KEGG pathway crg03273
Class: Genetic Information Processing > Information processing in viruses
